Glutathione metabolism in Bizionia saleffrena

Class: Sulfur metabolism. Proteins placed by automatic annotation (unreviewed entries).

Member: glutathione gamma-glutamate hydrolase (EC 3.4.19.13); gamma-glutamyltransferase (EC 2.3.2.2). Genes: ggt (ES676_03095, A0A8H2QF53)
  an S-substituted glutathione + H2O = an S-substituted L-cysteinylglycine + L-glutamate [RHEA:59468]
  glutathione + H2O = L-cysteinylglycine + L-glutamate [RHEA:28807]
  an N-terminal (5-L-glutamyl)-[peptide] + an alpha-amino acid = 5-L-glutamyl amino acid + an N-terminal L-alpha-aminoacyl-[peptide] [RHEA:23904]
